AGORA2 Streptococcus thoraltensis DSM 12221: genome-scale metabolic model of Streptococcus thoraltensis DSM 12221 (version 2.01)
AGORA2 reconstructs the metabolism of human-associated microbes: drafts from KBase/ModelSEED refined with the DEMETER pipeline (Heinken et al. 2023, PMID 36658342).

The model has 1963 reactions, 1652 metabolites and 728 genes. Metabolites by compartment: cytosol 1188, extracellular space 464.

Subsystems (reactions, genes):
- Transport, extracellular: 484, 138
- Exchange/demand reaction: 476, 117
- Drug metabolism: 175, 4
- Glycerophospholipid metabolism: 124, 18
- Fatty acid synthesis: 78, 4
- Nucleotide interconversion: 60, 32
- Cell wall biosynthesis: 59, 19
- Glycolysis/gluconeogenesis: 29, 47
- Folate metabolism: 27, 24
- Starch and sucrose metabolism: 23, 15
- Pyrimidine synthesis: 23, 14
- Methionine and cysteine metabolism: 22, 25
- Arginine and proline metabolism: 20, 19
- Pentose phosphate pathway: 19, 25
- Pyruvate metabolism: 18, 21
- Peptide metabolism: 18, 2
- Glycine, serine, alanine, and threonine metabolism: 16, 21
- Aminosugar metabolism: 15, 15
- Fructose and mannose metabolism: 14, 18
- Galactose metabolism: 12, 15
- Pyrimidine catabolism: 12, 8
- NAD metabolism: 12, 10
- Purine catabolism: 11, 9
- Pentose and glucuronate interconversions: 11, 16
- Purine synthesis: 11, 10
- Alanine and aspartate metabolism: 10, 14
- Reactions with no subsystem: 10, 14
- Lysine metabolism: 9, 10
- CoA synthesis: 9, 8
- Vitamin B6 metabolism: 9, 10
- Fatty acid oxidation: 9, 5
- Propanoate metabolism: 8, 8
- Valine, leucine, and isoleucine metabolism: 8, 5
- Citric acid cycle: 8, 10
- Butanoate metabolism: 7, 10
- Vitamin B12 metabolism: 6, 1
- Squalene and cholesterol synthesis: 6, 7
- Terpenoid backbone biosynthesis: 6, 6
- Histidine metabolism: 6, 7
- Plant polysaccharide degradation: 6, 6
- Thiamine metabolism: 6, 8
- Phenylalanine metabolism: 5, 9
- Vitamin B2 metabolism: 5, 6
- Tryptophan metabolism: 4, 2
- Nucleotide salvage pathway: 4, 4
- Glutamate metabolism: 4, 3
- Tyrosine metabolism: 3, 11
- Glutathione metabolism: 3, 3
- Tetrahydrobiopterin metabolism: 3, 2
- Cholesterol metabolism: 3, 5
- Urea cycle: 3, 3
- Lipopolysaccharide biosynthesis: 3, 3
- Inositol phosphate metabolism: 3, 1
- Ascorbate and aldarate metabolism: 2, 3
- Biotin metabolism: 2, 3
- Heme synthesis: 2, 2
- Others: 2, 2
- Nucleotide sugar metabolism: 2, 3
- Unassigned: 2, 6
- ROS detoxification: 2, 2
- Sulfur metabolism: 2, 4
- Benzoate degradation: 1, 1
- Methane metabolism: 1, 1
- Beta-alanine metabolism: 1, 1
- Aminobenzoate degradation: 1, 1
- tRNA Charging: 1, 1
- Miscellaneous: 1, 1
- O-glycan degradation: 1, 2
- Oxidative phosphorylation: 1, 1
- Vitamin A metabolism: 1, 5
- Lipoate metabolism: 1, 2
- CoA catabolism: 1, 1
- Bile acid synthesis: 1, 5

Biomass reaction biomass109: 0.0079397 10-Formyltetrahydrofolate + 0.0079397 2-Demethylmenaquinone 8 + 0.0079397 5-Methyltetrahydrofolate + 0.0079397 acyl carrier protein + 0.0018061 Peptidoglycan polymer (n subunits) + 0.0079397 Adenosylcobalamin + 0.0018061 Anteisoheptadecanoyllipoteichoic acid (n=24), linked, unsubstituted + 0.0018061 Anteisoheptadecanoyllipoteichoic acid (n=24), linked, N-acetyl-D-glucosamine + 0.0018061 Anteisoheptadecanoyllipoteichoic acid (n=24), linked, D-alanine substituted + 0.0018061 Anteisoheptadecanoyllipoteichoic acid (n=24), linked, glucose substituted + 0.26756 L-alanine + 0.0079397 S-Adenosyl-L-methionine + 0.1934 L-arginine + 0.14833 L-asparagine + 0.14833 L-aspartate + 41.2914 ATP + 0.0079397 calcium(2+) + 0.0079397 Chloride + 0.0085871 cardiolipin (tetraoctadecanoyl, n-C18:0) + 0.0085871 cardiolipin (14-methyl-hexadecanoyl, anteiso-C17) + 0.0085871 cardiolipin (15-methyl-hexadecanoyl, iso-C17) + 0.0079397 Coenzyme A + 0.0079397 Co2+ + 0.026124 CTP + 0.0079397 Cu2+ + 0.056954 L-cysteine + 0.016558 dATP + 0.010319 dCTP + 0.010319 dGTP + DNA replication + 0.016558 dTTP + 0.0079397 Flavin adenine dinucleotide oxidized + 0.0079397 Fe2+ + 0.0079397 Fe3+ + 0.26101 L-glutamine + 0.26101 L-glutamate + 0.40933 Glycine + 0.0018061 glycerol teichoic acid (n=45), linked, unsubstituted + 0.0018061 glycerol teichoic acid (n=45), linked, D-ala substituted + 0.0018061 glycerol teichoic acid (n=45), linked, glucose substituted + 0.0079397 Reduced glutathione + 0.042403 GTP + 41.257 proton + 0.081948 L-histidine + 0.0018061 Isoheptadecanoyllipoteichoic acid (n=24), linked, unsubstituted + 0.0018061 Isoheptadecanoyllipoteichoic acid (n=24), linked, N-acetyl-D-glucosamine + 0.0018061 Isoheptadecanoyllipoteichoic acid (n=24), linked, D-alanine substituted + 0.0018061 Isoheptadecanoyllipoteichoic acid (n=24), linked, glucose substituted + 0.27043 L-isoleucine + 0.0079397 potassium + 0.34746 L-leucine + 0.3237 L-lysine + 0.1135 L-methionine + 0.0079397 magnesium + 0.0079397 Mn2+ + 0.0079397 Menaquinone 8 + 0.0079397 Nicotinamide adenine dinucleotide + 0.0079397 Nicotinamide adenine dinucleotide phosphate + 0.0085871 phosphatidylethanolamine (dioctadecanoyl, n-C18:0) + 0.0085871 Phosphatidylethanolamine (14-methyl-hexadecanoyl, anteiso-C17) + 0.0085871 Phosphatidylethanolamine (15-methyl-hexadecanoyl, iso-C17) + 0.0085871 Phosphatidylglycerol (dioctadecanoyl, n-C18:0) + 0.0085871 Phosphatidylglycerol (14-methyl-hexadecanoyl, anteiso-C17) + 0.0085871 Phosphatidylglycerol (15-methyl-hexadecanoyl, iso-C17) + 0.17619 L-phenylalanine + 0.0079397 Protoheme + 0.16103 L-proline + Protein biosynthesis + 0.0079397 Putrescine + 0.0079397 Pyridoxal 5-phosphate + 0.0079397 Ubiquinone-8 + 0.0079397 Riboflavin + RNA transcription + 0.21675 L-serine + 0.0079397 Siroheme + 0.0079397 sulfate + 0.0079397 Spermidine + 0.0018061 Stearoyllipoteichoic acid (n=24), linked, unsubstituted + 0.0018061 Stearoyllipoteichoic acid (n=24), linked, N-acetyl-D-glucosamine + 0.0018061 Stearoyllipoteichoic acid (n=24), linked, D-alanine substituted + 0.0018061 Stearoyllipoteichoic acid (n=24), linked, glucose substituted + 0.0018061 minor teichoic acid (acetylgalactosamine glucose phosphate, n=30) + 0.0079397 5,6,7,8-Tetrahydrofolate + 0.0079397 Thiamine diphosphate + 0.18684 L-threonine + 0.054496 L-tryptophan + 0.11104 L-tyrosine + 0.0018061 Undecaprenyl diphosphate + 0.028225 UTP + 0.30772 L-valine + 0.0079397 Zinc => 0.0072242 Peptidoglycan polymer (n-1 subunits) + 41.257 ADP + 0.0079397 apoprotein + Produced biomass + 0.0079397 Cobinamide + 0.0079397 5,6-Dimethylbenzimidazole + 45.354 Water + 41.2491 hydrogenphosphate + 0.1849 Diphosphate